EMBL GEMs Caballeronia glathei DSM 50014: Pentose phosphate pathway
Organism: Caballeronia glathei DSM 50014
13 reactions and 16 genes.
The model file names no subsystems; reactions are grouped by the subsystem or pathway that their identifiers have in BiGG, VMH, KEGG or MetaCyc, so a group may be only a fragment of its pathway.

reaction | equation | compartment | EC | gene rule | PMID
FBA3: Sedoheptulose 1,7-bisphosphate D-glyceraldehyde-3-phosphate-lyase | Sedoheptulose 1,7-bisphosphate <-> Dihydroxyacetone phosphate + D-Erythrose 4-phosphate | cytosol | 4.1.2.13 | WP_035924303.1 or WP_035940323.1 | -
TALA: Transaldolase | Glyceraldehyde 3-phosphate + Sedoheptulose 7-phosphate <-> D-Erythrose 4-phosphate + D-Fructose 6-phosphate | cytosol | 2.2.1.2 | WP_035939967.1 | -
TKT2: Transketolase | D-Erythrose 4-phosphate + D-Xylulose 5-phosphate <-> D-Fructose 6-phosphate + Glyceraldehyde 3-phosphate | cytosol | 2.2.1.1 | WP_035927626.1 or WP_035933133.1 | -
TKT1: Transketolase | Alpha-D-Ribose 5-phosphate + D-Xylulose 5-phosphate <-> Glyceraldehyde 3-phosphate + Sedoheptulose 7-phosphate | cytosol | 2.2.1.1 | WP_035927626.1 or WP_035933133.1 | -
G6PDH2r: Glucose 6-phosphate dehydrogenase | D-Glucose 6-phosphate + Nicotinamide adenine dinucleotide phosphate <-> 6-phospho-D-glucono-1,5-lactone + H+ + Nicotinamide adenine dinucleotide phosphate - reduced | cytosol | 1.1.1.49 | WP_035926050.1 or WP_035928084.1 | -
PGL: 6-phosphogluconolactonase | 6-phospho-D-glucono-1,5-lactone + H2O -> 6-Phospho-D-gluconate + H+ | cytosol | 3.1.1.31 | WP_035926047.1 or WP_035939872.1 | -
EDD: 6-phosphogluconate dehydratase | 6-Phospho-D-gluconate -> 2-Dehydro-3-deoxy-D-gluconate 6-phosphate + H2O | cytosol | 4.2.1.12 | WP_035927671.1 | -
EDA: 2-dehydro-3-deoxy-phosphogluconate aldolase | 2-Dehydro-3-deoxy-D-gluconate 6-phosphate -> Glyceraldehyde 3-phosphate + Pyruvate | cytosol | 4.1.2.55 | WP_035927672.1 | -
GND: Phosphogluconate dehydrogenase | 6-Phospho-D-gluconate + Nicotinamide adenine dinucleotide phosphate -> CO2 + Nicotinamide adenine dinucleotide phosphate - reduced + D-Ribulose 5-phosphate | cytosol | 1.1.1.44 | WP_035933130.1 or WP_035937383.1 | -
RPE: Ribulose 5-phosphate 3-epimerase | D-Ribulose 5-phosphate <-> D-Xylulose 5-phosphate | cytosol | 5.1.3.1 | WP_035936098.1 | -
RPI: Ribose-5-phosphate isomerase | Alpha-D-Ribose 5-phosphate <-> D-Ribulose 5-phosphate | cytosol | 5.3.1.6 | WP_035930589.1 | -
G6PI: Glucose 6 phosphate isomerase | D-Glucose 6-phosphate <-> Beta D glucose 6 phosphate | cytosol | 5.3.1.9 | WP_035933387.1 | -
G6PBDH: Beta-D-Glucose-6-phosphate NADP+ 1-oxoreductase | Nicotinamide adenine dinucleotide phosphate + Beta D glucose 6 phosphate -> 6-phospho-D-glucono-1,5-lactone + H+ + Nicotinamide adenine dinucleotide phosphate - reduced | cytosol | 1.1.1.49 | WP_035926050.1 or WP_035928084.1 | -

Genes: WP_035927672.1, WP_035927671.1, WP_035924303.1, WP_035940323.1, WP_035926050.1, WP_035928084.1, WP_035933387.1, WP_035933130.1, WP_035937383.1, WP_035926047.1, WP_035939872.1, WP_035936098.1, WP_035930589.1, WP_035939967.1, WP_035927626.1, WP_035933133.1